Coenzyme A biosynthesis in Pseudomonas azotoformans

Class: Cofactor biosynthesis. Proteins placed by automatic annotation (unreviewed entries).

Sub-pathway: CoA from (R)-pantothenate
Step 1 of 5: pantothenate kinase (EC 2.7.1.33). Genes: coaX (BLL37_28145, A0A1V2J6W7)
  (R)-pantothenate + ATP = (R)-4'-phosphopantothenate + ADP + H(+) [RHEA:16373]
Step 3 of 5: phosphopantothenoylcysteine decarboxylase (EC 4.1.1.36); phosphopantothenate--cysteine ligase (CTP) (EC 6.3.2.5). Genes: coaBC (BLL37_11430, A0A1V2JK87)
  N-[(R)-4-phosphopantothenoyl]-L-cysteine + H(+) = (R)-4'-phosphopantetheine + CO2 [RHEA:16793]
  (R)-4'-phosphopantothenate + L-cysteine + CTP = N-[(R)-4-phosphopantothenoyl]-L-cysteine + CMP + diphosphate + H(+) [RHEA:19397]
Step 4 of 5: pantetheine-phosphate adenylyltransferase (EC 2.7.7.3). Genes: coaD (BLL37_12370, A0A127HT26)
  (R)-4'-phosphopantetheine + ATP + H(+) = 3'-dephospho-CoA + diphosphate [RHEA:19801]
Step 5 of 5: dephospho-CoA kinase (EC 2.7.1.24). Genes: coaE (BLL37_25900, A0A1V2J828)
  3'-dephospho-CoA + ATP = ADP + CoA + H(+) [RHEA:18245]
